Pathway: PI3K-Akt signaling pathway - Nyctereutes procyonoides (raccoon dog)
KEGG pathway npo04151
Organism: Nyctereutes procyonoides (raccoon dog) (Eukaryotes > Animals > Mammals > Carnivora)
Projected from a reference pathway through KEGG orthologs, so not all of it need apply to this organism.
Class: Environmental Information Processing > Signal transduction

The phosphatidylinositol 3' -kinase(PI3K)-Akt signaling pathway is activated by many types of cellular stimuli or toxic insults and regulates fundamental cellular functions such as transcription, translation, proliferation, growth, and survival. The binding of growth factors to their receptor tyrosine kinase (RTK) or G protein-coupled receptors (GPCR) stimulates class Ia and Ib PI3K isoforms, respectively. PI3K catalyzes the production of phosphatidylinositol-3,4,5-triphosphate (PIP3) at the cell membrane. PIP3 in turn serves as a second messenger that helps to activate Akt. Once active, Akt can control key cellular processes by phosphorylating substrates involved in apoptosis, protein synthesis, metabolism, and cell cycle.

Interactions and regulation (reference wiring, genes placed by orthology):
  Key: -> activation, -| inhibition, => induced expression, =| repressed expression, --- binding, -+- dissociation, ..> indirect effect, -/- lost interaction, ... state change.
  STK11 -> PRKAA2/PRKAA1
  PRKAA2/PRKAA1 -> the complex of TSC2 + TSC1
  the complex of TSC2 + TSC1 -| RHEB
  RHEB -> the complex of RPTOR + MTOR + MLST8
  the complex of RPTOR + MTOR + MLST8 -| EIF4EBP1 (phosphorylation)
  EIF4EBP1 -| EIF4E
  AMP -> PRKAA2/PRKAA1
  DDIT4 -> the complex of TSC2 + TSC1 (indirect effect)
  MTOR -> RPS6KB2/RPS6KB1 (phosphorylation)
  RPS6KB2/RPS6KB1 -> EIF4B; RPS6/129496170 [RP-S6e]/129498666 [RP-S6e] (phosphorylation)
  EGF group (EGF, TGFA, EREG, AREG, FGF1, FGF2, FGF8, FGF17, FGF4, FGF5, FGF3, FGF6, FGF9, FGF7, FGF10, FGF18, FGF20, FGF16, FGF22, FGF19, FGF21, FGF23, NGF, BDNF, NTF3, NTF4, INS, IGF1, IGF2, PDGFA, PDGFB, PDGFD, PDGFC, CSF1, KITLG, FLT3LG, VEGFA, VEGFB, PGF, VEGFC, VEGFD, HGF, ANGPT1, ANGPT2, ANGPT4, EFNA5, EFNA1, EFNA3, EFNA4, EFNA2, GDNF, NRTN, ARTN, PSPN) -> EGFR group (EGFR, ERBB2, ERBB3, ERBB4, FGFR1, FGFR2, FGFR3, FGFR4, NGFR, NTRK1, NTRK2, INSR, IGF1R, PDGFRA, PDGFRB, CSF1R, KIT, FLT3, FLT1, FLT4, KDR, MET, TEK, EPHA2, RET, 129505409 [KIT], 129517366 [KIT], 129514783 [RET], 129517742 [RET], 129522975 [RET])
  EGFR group -> GRB2; IRS1
  GRB2 -> SOS2/SOS1
  SOS2/SOS1 -> HRAS/KRAS/NRAS
  HRAS/KRAS/NRAS -> RAF1; PIK3CD group (PIK3CD, PIK3CA, PIK3CB, PIK3R1, PIK3R3, PIK3R2)
  RAF1 -> MAP2K1/MAP2K2 (phosphorylation)
  MAP2K1/MAP2K2 -> MAPK1/MAPK3/129502349 [ERK] (phosphorylation)
  PIK3CD group -> Phosphatidylinositol-3,4,5-trisphosphate
  Phosphatidylinositol-3,4,5-trisphosphate -> PDPK1; AKT1 group (AKT1, AKT2, AKT3, 129514778 [AKT], 129517633 [AKT])
  PDPK1 -> RPS6KB2/RPS6KB1; PRKCA; PKN1/PKN2/PKN3; SGK1/SGK2/SGK3; AKT1 group (phosphorylation)
  AKT1 group -> NOS3; CREB1 group (CREB1, ATF2, ATF4, CREB3, CREB3L1, CREB3L4, CREB3L2, CREB3L3, CREB5, ATF6B, 129518269 [CREB1]); IKBKG/CHUK/IKBKB; MDM2 (phosphorylation)
  AKT1 group -| RAF1; GSK3B; CDKN1A; CDKN1B; FOXO3; BAD; CASP9; the complex of TSC2 + TSC1; NR4A1 (phosphorylation)
  AKT1 group is linked to BRCA1 (relation type not given)
  GSK3B -| GYS1/GYS2; MYC; CCND1 (phosphorylation)
  CDKN1B -| the complex of CDK2/CDK4/CDK6 + CCND1 group (CCND1, CCND2, CCND3, CCNE2, CCNE1, 129497562 [CCNE])
  CDKN1A -| the complex of CDK2/CDK4/CDK6 + CCND1 group
  BAD -| BCL2L1; 129495480 [BCL2]/129514527 [BCL2]
  FOXO3 => CDKN1B; RBL2; PCK1/PCK2; G6PC1/G6PC2/G6PC3; FASLG; BCL2L11
  NR4A1 -| RXRA; 129495480 [BCL2]/129514527 [BCL2]
  IKBKG/CHUK/IKBKB -> NFKB1/RELA (indirect effect)
  NFKB1/RELA => BCL2L1; MYB
  CREB1 group => 129495480 [BCL2]/129514527 [BCL2]; MCL1/129512679 [MCL1]
  MDM2 -| TP53
  IRS1 -> PIK3CD group
  TLR2/TLR4 -> RAC1
  RAC1 -> PIK3CD group
  PPP2CA group (PPP2CA, PPP2CB, PPP2R1B, PPP2R1A, PPP2R2A, PPP2R2C, PPP2R2B, PPP2R2D, PPP2R3C, PPP2R3A, PPP2R3B, PPP2R5C, PPP2R5E, PPP2R5B, PPP2R5A, PPP2R5D) -| AKT1 group (dephosphorylation)
  PRL group (PRL, OSM, IL2, IL6, IL4, IL7, IFNB1, EPO, CSF3, 129511661 [GH], 129495170 [IL3], 129494481 [IFNA], 129494482 [IFNA], 129494483 [IFNA], 129494485 [IFNA], 129494486 [IFNA], 129494487 [IFNA], 129494488 [IFNA], 129494489 [IFNA], 129494490 [IFNA], 129494491 [IFNA], 129494492 [IFNA], 129494493 [IFNA], 129494495 [IFNA], 129494496 [IFNA], 129494497 [IFNA], 129494498 [IFNA], 129494499 [IFNA], 129494500 [IFNA], 129494696 [IFNA], 129494819 [IFNA], 129495209 [IFNA], 129495280 [IFNA], 129495282 [IFNA]) -> the complex of GHR group (GHR, PRLR, OSMR, IL2RA, IL2RB, IL2RG, IL3RA, IL6R, IL4R, IL7R, IFNAR1, IFNAR2, EPOR, CSF3R) + JAK1/JAK2/JAK3
  the complex of CD19 + PIK3AP1 -> PIK3CD group
  SYK -> CD19 (phosphorylation)
  JAK1/JAK2/JAK3 -> PIK3CD group
  THEM4 -| AKT1 group
  VWF group (VWF, THBS1, THBS2, THBS3, THBS4, COMP, LAMC1, LAMB1, LAMA2, LAMA1, FN1, COL1A2, COL1A1, COL2A1, COL4A1, COL4A2, COL4A5, COL4A6, COL4A4, COL4A3, COL6A3, COL6A1, COL6A2, COL6A5, COL6A6, COL9A3, COL9A1, COL9A2, LAMA5, LAMA3, LAMA4, LAMB2, LAMB3, LAMB4, LAMC2, LAMC3, CHAD, RELN, SPP1, VTN, TNC, TNN, TNR, TNXB, IBSP, 129507006 [COL6A]) -> the complex of ITGA2B group (ITGA2B, ITGA1, ITGA2, ITGA3, ITGA4, ITGA5, ITGA6, ITGAV, ITGA7, ITGA8, ITGA9, ITGA10, ITGA11) + ITGB1 group (ITGB1, ITGB3, ITGB4, ITGB5, ITGB6, ITGB7, ITGB8) + PTK2
  PTK2 -> PIK3CD group
  MAGI1/MAGI2 -> PTEN
  PTEN -| Phosphatidylinositol-3,4,5-trisphosphate (dephosphorylation)
  the complex of HSP90AA1 group (HSP90AA1, HSP90AB1, HSP90B1, 129494639 [HSP90A]) + CDC37 -> AKT1 group
  CRTC2 -> AKT1 group (phosphorylation)
  PHLPP2/129495517 [PHLPP]/129514564 [PHLPP] -| AKT1 group (dephosphorylation)
  TCL1A/TCL1B -> AKT1 group
  YWHAB group (YWHAB, YWHAZ, YWHAQ, YWHAE, YWHAH, YWHAG, 129497877 [YWHAB_Q_Z], 129505245 [YWHAB_Q_Z], 129522314 [YWHAB_Q_Z], 129505940 [YWHAE]) -| FOXO3; BAD
  the complex of GNB1 group (GNB1, GNB2, GNB3, GNB4, GNB5, GNG2, GNG3, GNG4, GNG5, GNG7, GNG8, GNG10, GNG11, GNG12, GNG14, GNG13, GNGT1, GNGT2, 129520847 [GNG5]) + F2R group (F2R, CHRM1, CHRM2, LPAR1, LPAR2, LPAR3, LPAR4, LPAR5, LPAR6) -> PIK3CG/PIK3R6/PIK3R5
  PIK3CG/PIK3R6/PIK3R5 -> Phosphatidylinositol-3,4,5-trisphosphate

Genes:
  GYS1 (129499835): glycogen [starch] synthase, muscle [K00693; EC 2.4.1.11]
  GYS2 (129505699): glycogen [starch] synthase, liver [K00693; EC 2.4.1.11]
  PIK3CD (129496789): phosphatidylinositol 4,5-bisphosphate 3-kinase catalytic subunit delta isoform isoform X1 [K00922; EC 2.7.1.153]
  PIK3CA (129498637): phosphatidylinositol 4,5-bisphosphate 3-kinase catalytic subunit alpha isoform [K00922; EC 2.7.1.153]
  PIK3CB (129507069): phosphatidylinositol 4,5-bisphosphate 3-kinase catalytic subunit beta isoform [K00922; EC 2.7.1.153]
  G6PC1 (129493800): glucose-6-phosphatase catalytic subunit 1 [K01084; EC 3.1.3.9]
  G6PC2 (129498322): glucose-6-phosphatase 2 [K01084; EC 3.1.3.9]
  G6PC3 (129504283): glucose-6-phosphatase 3 isoform X1 [K01084; EC 3.1.3.9]
  PTEN (129507556): phosphatidylinositol 3,4,5-trisphosphate 3-phosphatase and dual-specificity protein phosphatase PTEN [K01110; EC 3.1.3.16, 3.1.3.48, 3.1.3.67]
  PCK1 (129498386): phosphoenolpyruvate carboxykinase, cytosolic [GTP] [K01596; EC 4.1.1.32]
  PCK2 (129499544): phosphoenolpyruvate carboxykinase [GTP], mitochondrial [K01596; EC 4.1.1.32]
  CDK4 (129511485): cyclin-dependent kinase 4 [K02089; EC 2.7.11.22]
  CDK6 (129498092): cyclin-dependent kinase 6 [K02091; EC 2.7.11.22]
  BAD (129503119): bcl2-associated agonist of cell death [K02158]
  129495480: apoptosis regulator Bcl-2 isoform X1 [K02161]
  129514527: apoptosis regulator Bcl-2 isoform X1 [K02161]
  CDK2 (129511299): cyclin-dependent kinase 2 isoform X1 [K02206; EC 2.7.11.22]
  MCL1 (129501386): myeloid leukemia cell differntiation protein MCL-1 [K02539]
  129512679: myeloid leukemia cell differntiation protein MCL-1 [K02539]
  NFKB1 (129521190): nuclear factor NF-kappa-B p105 subunit isoform X1 [K02580]
  NGF (129501424): beta-nerve growth factor [K02582]
  NGFR (129512781): LOW QUALITY PROTEIN: tumor necrosis factor receptor superfamily member 16 [K02583]
  PIK3R1 (129513452): phosphatidylinositol 3-kinase regulatory subunit alpha isoform X1 [K02649]
  PIK3R3 (129520803): phosphatidylinositol 3-kinase regulatory subunit gamma isoform X1 [K02649]
  PIK3R2 (129522073): phosphatidylinositol 3-kinase regulatory subunit beta [K02649]
  PRKCA (129494612): protein kinase C alpha type [K02677; EC 2.7.11.13]
  HRAS (129494224): GTPase HRas isoform X1 [K02833]
  RPS6 (129494834): 40S ribosomal protein S6 [K02991]
  129496170: 40S ribosomal protein S6-like [K02991]
  129498666: 40S ribosomal protein S6-like [K02991]
  GSK3B (129503652): glycogen synthase kinase-3 beta isoform X1 [K03083; EC 2.7.11.26]
  SOS2 (129496132): son of sevenless homolog 2 [K03099]
  SOS1 (129510881): son of sevenless homolog 1 isoform X1 [K03099]
  NTRK1 (129509029): high affinity nerve growth factor receptor [K03176; EC 2.7.10.1]
  EIF4B (129517282): translation initiation factor 4B [K03258]
  EIF4E (129501964): eukaryotic translation initiation factor 4E [K03259]
  PPP2R1B (129496920): serine/threonine-protein phosphatase 2A 65 kDa regulatory subunit A beta isoform [K03456]
  PPP2R1A (129500198): serine/threonine-protein phosphatase 2A 65 kDa regulatory subunit A alpha isoform isoform X1 [K03456]
  VWF (129503403): von Willebrand factor [K03900]
  F2R (129521053): proteinase-activated receptor 1 [K03914]
  129494639: LOW QUALITY PROTEIN: heat shock protein HSP 90-beta-like [K04079]
  HSP90AA1 (129496348): heat shock protein HSP 90-alpha [K04079]
  HSP90AB1 (129513069): heat shock protein HSP 90-beta [K04079]
  CHRM1 (129499185): muscarinic acetylcholine receptor M1 [K04129]
  CHRM2 (129515649): muscarinic acetylcholine receptor M2 [K04130]
  LPAR6 (129516429): lysophosphatidic acid receptor 6 [K04273]
  LPAR4 (129518842): lysophosphatidic acid receptor 4 [K04275]
  LPAR1 (129495253): lysophosphatidic acid receptor 1 [K04289]
  LPAR2 (129521314): lysophosphatidic acid receptor 2 [K04291]
  LPAR3 (129519634): lysophosphatidic acid receptor 3 [K04294]
  GNG12 (129519244): guanine nucleotide-binding protein G(I)/G(S)/G(O) subunit gamma-12 [K04347]
  GNG14 (129521436): putative guanine nucleotide-binding protein G(I)/G(S)/G(O) subunit gamma-14 [K04347]
  PPP2R2A (129493701): serine/threonine-protein phosphatase 2A 55 kDa regulatory subunit B alpha isoform [K04354]
  PPP2R2C (129510133): protein phosphatase 2, regulatory subunit B, gamma isoform X1 [K04354]
  PPP2R2B (129514136): serine/threonine-protein phosphatase 2A 55 kDa regulatory subunit B beta isoform isoform X1 [K04354]
  PPP2R2D (129523403): serine/threonine-protein phosphatase 2A 55 kDa regulatory subunit B delta isoform isoform X1 [K04354]
  BDNF (129504949): brain-derived neurotrophic factor [K04355]
  NTF3 (129503463): neurotrophin 3 [K04356]
  EGF (129521218): pro-epidermal growth factor isoform X1 [K04357]
  FGF8 (129493821): fibroblast growth factor 8 isoform X1 [K04358]
  FGF17 (129493891): fibroblast growth factor 17 isoform X1 [K04358]
  FGF4 (129499133): LOW QUALITY PROTEIN: fibroblast growth factor 4 [K04358]
  FGF5 (129501850): fibroblast growth factor 5 isoform X1 [K04358]
  FGF3 (129503172): fibroblast growth factor 3 [K04358]
  FGF6 (129503472): fibroblast growth factor 6 isoform X1 [K04358]
  FGF9 (129504579): fibroblast growth factor 9 [K04358]
  FGF7 (129506303): fibroblast growth factor 7 isoform X1 [K04358]
  FGF10 (129509339): fibroblast growth factor 10 [K04358]
  FGF18 (129509565): fibroblast growth factor 18 [K04358]
  FGF20 (129516186): fibroblast growth factor 20 [K04358]
  FGF16 (129518363): fibroblast growth factor 16 [K04358]
  FGF22 (129521996): fibroblast growth factor 22 isoform X1 [K04358]
  PDGFA (129519919): platelet-derived growth factor subunit A [K04359]
  NTRK2 (129499796): BDNF/NT-3 growth factors receptor isoform X1 [K04360; EC 2.7.10.1]
  EGFR (129494118): epidermal growth factor receptor isoform X1 [K04361; EC 2.7.10.1]
  FGFR1 (129515655): fibroblast growth factor receptor 1 isoform X1 [K04362; EC 2.7.10.1]
  PDGFRA (129520020): platelet-derived growth factor receptor alpha isoform X1 [K04363; EC 2.7.10.1]
  GRB2 (129511906): growth factor receptor-bound protein 2 [K04364]
  RAF1 (129522592): RAF proto-oncogene serine/threonine-protein kinase isoform X1 [K04366; EC 2.7.11.1]
  MAP2K1 (129506345): dual specificity mitogen-activated protein kinase kinase 1 [K04368; EC 2.7.12.2]
  MAP2K2 (129522322): dual specificity mitogen-activated protein kinase kinase 2 [K04369; EC 2.7.12.2]
  129502349: mitogen-activated protein kinase 1/3 [K04371; EC 2.7.11.24]
  MAPK1 (129507918): mitogen-activated protein kinase 1 [K04371; EC 2.7.11.24]
  MAPK3 (129519082): mitogen-activated protein kinase 3 [K04371; EC 2.7.11.24]
  ATF4 (129511576): cyclic AMP-dependent transcription factor ATF-4 [K04374]
  MYC (129502657): myc proto-oncogene protein [K04377]
  PPP2CA (129495162): serine/threonine-protein phosphatase 2A catalytic subunit alpha isoform [K04382; EC 3.1.3.16]
  PPP2CB (129515674): serine/threonine-protein phosphatase 2A catalytic subunit beta isoform [K04382; EC 3.1.3.16]
  FASLG (129506047): tumor necrosis factor ligand superfamily member 6 [K04389]
  RAC1 (129519689): ras-related C3 botulinum toxin substrate 1 isoform X1 [K04392]
  CASP9 (129513406): caspase-9 [K04399; EC 3.4.22.62]
  JAK2 (129499911): tyrosine-protein kinase JAK2 [K04447; EC 2.7.10.2]
  ATF2 (129498595): cyclic AMP-dependent transcription factor ATF-2 isoform X1 [K04450]
  TP53 (129497070): cellular tumor antigen p53 isoform X1 [K04451]
  AKT1 (129495892): RAC-alpha serine/threonine-protein kinase [K04456; EC 2.7.11.1]
  AKT2 (129499851): RAC-beta serine/threonine-protein kinase isoform X1 [K04456; EC 2.7.11.1]
  AKT3 (129508823): RAC-gamma serine/threonine-protein kinase [K04456; EC 2.7.11.1]
  129514778: RAC serine/threonine-protein kinase [K04456; EC 2.7.11.1]
  129517633: RAC serine/threonine-protein kinase [K04456; EC 2.7.11.1]
  NR4A1 (129517389): nuclear receptor subfamily 4 group A member 1 [K04465]
  CHUK (129493669): inhibitor of nuclear factor kappa-B kinase subunit alpha isoform X1 [K04467; EC 2.7.11.10]
  CCND1 (129502968): G1/S-specific cyclin-D1 [K04503]
  INS (129503213): insulin [K04526]
  INSR (129521674): insulin receptor isoform X1 [K04527; EC 2.7.10.1]
  GNB1 (129497735): guanine nucleotide-binding protein G(I)/G(S)/G(T) subunit beta-1 [K04536]
  GNB2 (129520313): guanine nucleotide-binding protein G(I)/G(S)/G(T) subunit beta-2 [K04537]
  GNB4 (129498348): guanine nucleotide-binding protein subunit beta-4 [K04538]
  GNB5 (129506463): guanine nucleotide-binding protein subunit beta-5 isoform X1 [K04539]
  GNG3 (129501173): guanine nucleotide-binding protein G(I)/G(S)/G(O) subunit gamma-3 [K04540]
  GNG4 (129499161): guanine nucleotide-binding protein G(I)/G(S)/G(O) subunit gamma-4 isoform X1 [K04541]
  GNG5 (129520219): guanine nucleotide-binding protein G(I)/G(S)/G(O) subunit gamma-5 [K04542]
  129520847: guanine nucleotide-binding protein G(I)/G(S)/G(O) subunit gamma-5-like [K04542]
  GNG7 (129522362): guanine nucleotide-binding protein G(I)/G(S)/G(O) subunit gamma-7 [K04543]
  GNG8 (129499702): guanine nucleotide-binding protein G(I)/G(S)/G(O) subunit gamma-8 [K04544]
  GNG10 (129494664): guanine nucleotide-binding protein G(I)/G(S)/G(O) subunit gamma-10 [K04545]
  GNG11 (129498223): guanine nucleotide-binding protein G(I)/G(S)/G(O) subunit gamma-11 [K04546]
  GNG13 (129519415): guanine nucleotide-binding protein G(I)/G(S)/G(O) subunit gamma-13 [K04547]
  GNGT1 (129498294): guanine nucleotide-binding protein G(T) subunit gamma-T1 [K04548]
  GNGT2 (129512848): guanine nucleotide-binding protein G(I)/G(S)/G(O) subunit gamma-T2 [K04549]
  BCL2L1 (129496481): bcl-2-like protein 1 [K04570]
  THBS2 (129500562): LOW QUALITY PROTEIN: thrombospondin-2 [K04659]
  THBS3 (129509097): thrombospondin-3 isoform X1 [K04659]
  THBS4 (129521049): thrombospondin-4 [K04659]
  COMP (129521837): cartilage oligomeric matrix protein [K04659]
  RPS6KB2 (129501834): ribosomal protein S6 kinase beta-2 isoform X1 [K04688; EC 2.7.11.1]
  RPS6KB1 (129510988): ribosomal protein S6 kinase beta-1 isoform X1 [K04688; EC 2.7.11.1]
  RELA (129503049): transcription factor p65 isoform X1 [K04735]
  129495170: interleukin-3 [K04736]
  IL3RA (129517489): interleukin-3 receptor subunit alpha [K04737]
  IL6R (129508856): interleukin-6 receptor subunit alpha isoform X1 [K05055]
  OSMR (129509564): oncostatin-M-specific receptor subunit beta isoform X1 [K05057]
  CSF3R (129520704): granulocyte colony-stimulating factor receptor isoform X1 [K05061]
  IL2RA (129514118): interleukin-2 receptor subunit alpha [K05068]
  IL2RB (129511760): interleukin-2 receptor subunit beta isoform X1 [K05069]
  IL2RG (129518467): cytokine receptor common subunit gamma isoform X1 [K05070]
  IL4R (129519937): interleukin-4 receptor subunit alpha isoform X1 [K05071]
  IL7R (129509638): interleukin-7 receptor subunit alpha [K05072]
  EPOR (129521951): erythropoietin receptor [K05079]
  GHR (129509486): growth hormone receptor isoform X1 [K05080]
  PRLR (129509442): prolactin receptor [K05081]
  ERBB2 (129505762): receptor tyrosine-protein kinase erbB-2 isoform X1 [K05083; EC 2.7.10.1]
  ERBB3 (129511332): LOW QUALITY PROTEIN: receptor tyrosine-protein kinase erbB-3 [K05084; EC 2.7.10.1]
  ERBB4 (129523016): receptor tyrosine-protein kinase erbB-4 [K05085; EC 2.7.10.1]
  IGF1R (129510268): insulin-like growth factor 1 receptor [K05087; EC 2.7.10.1]
  PDGFRB (129509546): platelet-derived growth factor receptor beta isoform X1 [K05089; EC 2.7.10.1]
  CSF1R (129509327): macrophage colony-stimulating factor 1 receptor isoform X1 [K05090; EC 2.7.10.1]
  129505409: mast/stem cell growth factor receptor Kit-like isoform X1 [K05091; EC 2.7.10.1]
  129517366: mast/stem cell growth factor receptor Kit-like [K05091; EC 2.7.10.1]
  KIT (129520654): mast/stem cell growth factor receptor Kit [K05091; EC 2.7.10.1]
  FLT3 (129504598): receptor-type tyrosine-protein kinase FLT3 [K05092; EC 2.7.10.1]
  FGFR2 (129523284): fibroblast growth factor receptor 2 isoform X1 [K05093; EC 2.7.10.1]
  FGFR3 (129510326): fibroblast growth factor receptor 3 isoform X1 [K05094; EC 2.7.10.1]
  FGFR4 (129509471): fibroblast growth factor receptor 4 isoform X1 [K05095; EC 2.7.10.1]
  FLT1 (129504554): vascular endothelial growth factor receptor 1 isoform X1 [K05096; EC 2.7.10.1]
  FLT4 (129494895): vascular endothelial growth factor receptor 3 isoform X1 [K05097; EC 2.7.10.1]
  KDR (129515852): LOW QUALITY PROTEIN: vascular endothelial growth factor receptor 2 [K05098; EC 2.7.10.1]
  MET (129502777): LOW QUALITY PROTEIN: hepatocyte growth factor receptor [K05099; EC 2.7.10.1]
  EPHA2 (129513869): ephrin type-A receptor 2 [K05103; EC 2.7.10.1]
  TEK (129494846): angiopoietin-1 receptor isoform X1 [K05121; EC 2.7.10.1]
  129514783: proto-oncogene tyrosine-protein kinase Ret [K05126; EC 2.7.10.1]
  RET (129514833): proto-oncogene tyrosine-protein kinase receptor Ret [K05126; EC 2.7.10.1]
  129517742: proto-oncogene tyrosine-protein kinase Ret [K05126; EC 2.7.10.1]
  129522975: proto-oncogene tyrosine-protein kinase Ret [K05126; EC 2.7.10.1]
  IFNAR1 (129502186): interferon alpha/beta receptor 1 isoform X1 [K05130]
  IFNAR2 (129502075): interferon alpha/beta receptor 2 isoform X1 [K05131]
  IL6 (129502880): interleukin-6 [K05405]
  129494481: interferon alpha [K05414]
  129494482: interferon alpha [K05414]
  129494483: interferon alpha [K05414]
  129494485: interferon alpha [K05414]
  129494486: interferon alpha [K05414]
  129494487: interferon alpha [K05414]
  129494488: interferon alpha [K05414]
  129494489: interferon alpha [K05414]
  129494490: interferon alpha [K05414]
  129494491: interferon alpha [K05414]
  129494492: interferon alpha [K05414]
  129494493: interferon alpha [K05414]
  129494495: interferon alpha [K05414]
  129494496: interferon alpha [K05414]
  129494497: interferon alpha [K05414]
  129494498: interferon alpha [K05414]
  129494499: interferon alpha [K05414]
  129494500: interferon alpha [K05414]
  129494696: interferon alpha [K05414]
  129494819: interferon alpha [K05414]
  129495209: interferon alpha [K05414]
  129495280: interferon alpha [K05414]
  129495282: interferon alpha [K05414]
  IFNB1 (129494739): interferon beta [K05415]
  OSM (129508110): oncostatin M [K05418]
  CSF3 (129514444): granulocyte colony-stimulating factor [K05423]
  IL2 (129504325): LOW QUALITY PROTEIN: interleukin-2 [K05429]
  IL4 (129494903): interleukin 4 [K05430]
  IL7 (129505389): interleukin 7 [K05431]
  EPO (129520279): erythropoietin [K05437]
  129511661: somatotropin [K05438]
  PRL (129508079): prolactin [K05439]
  VEGFA (129512852): vascular endothelial growth factor A [K05448]
  VEGFC (129515076): LOW QUALITY PROTEIN: vascular endothelial growth factor C [K05449]
  VEGFD (129518657): vascular endothelial growth factor D [K05449]
  PDGFD (129497471): platelet-derived growth factor D isoform X1 [K05450]
  PDGFC (129516878): platelet-derived growth factor C isoform X1 [K05450]
  GDNF (129509353): glial cell line-derived neurotrophic factor isoform X1 [K05452]
  CSF1 (129519645): macrophage colony-stimulating factor 1 isoform X1 [K05453]
  FLT3LG (129500409): fms-related tyrosine kinase 3 ligand [K05454]
  IGF1 (129516962): insulin-like growth factor I isoform X1 [K05459]
  HGF (129494407): hepatocyte growth factor isoform X1 [K05460]
  KITLG (129516966): kit ligand isoform X1 [K05461]
  EFNA5 (129503309): ephrin-A5 isoform X1 [K05462]
  EFNA1 (129508772): ephrin-A1 isoform X1 [K05462]
  EFNA3 (129508774): ephrin-A3 isoform X1 [K05462]
  EFNA4 (129508775): ephrin-A4 [K05462]
  EFNA2 (129521322): ephrin-A2 [K05462]
  ANGPT1 (129502348): angiopoietin 1 [K05465]
  ANGPT2 (129515819): angiopoietin 2 [K05466]
  ANGPT4 (129494973): angiopoietin 4 [K05467]
  MAGI2 (129494347): atrophin-1 interacting protein 1 [K05629]
  MAGI1 (129521438): membrane-associated guanylate kinase, WW and PDZ domain-containing protein 1 isoform X1 [K05631]
  LAMC1 (129505908): laminin subunit gamma-1 [K05635]
  LAMB1 (129494237): laminin subunit beta-1 [K05636]
  LAMA2 (129499887): laminin subunit alpha-2 [K05637]
  LAMA1 (129509151): laminin subunit alpha-1 [K05637]
  FN1 (129522717): fibronectin isoform X1 [K05717]
  ITGB1 (129499050): integrin beta-1 [K05719]
  PTK2 (129502645): focal adhesion kinase 1 isoform X1 [K05725; EC 2.7.10.2]
  SYK (129499651): tyrosine-protein kinase SYK isoform X1 [K05855; EC 2.7.10.2]
  129518269: cyclic AMP-responsive element-binding protein 1-like [K05870]
  CREB1 (129522997): cyclic AMP-responsive element-binding protein 1 isoform X1 [K05870]
  PKN1 (129522102): serine/threonine-protein kinase N1 isoform X1 [K06071; EC 2.7.11.13]
  COL1A2 (129498243): collagen alpha-2(I) chain [K06236]
  COL1A1 (129507673): collagen alpha-1(I) chain [K06236]
  COL4A1 (129516380): collagen alpha-1(IV) chain [K06237]
  COL4A2 (129516381): collagen alpha-2(IV) chain [K06237]
  COL4A5 (129517705): collagen alpha-5(IV) chain [K06237]
  COL4A6 (129517794): LOW QUALITY PROTEIN: collagen alpha-6(IV) chain [K06237]
  COL4A4 (129523346): collagen alpha-4(IV) chain [K06237]
  COL4A3 (129523347): collagen alpha-3(IV) chain [K06237]
  COL6A3 (129493880): collagen type VI alpha [K06238]
  COL6A1 (129502058): collagen type VI alpha [K06238]
  COL6A2 (129502059): collagen type VI alpha [K06238]
  COL6A5 (129506895): collagen type VI alpha [K06238]
  COL6A6 (129506935): collagen type VI alpha [K06238]
  129507006: collagen type VI alpha [K06238]
  LAMA5 (129496449): laminin subunit alpha-5 [K06240]
  LAMA3 (129508841): laminin subunit alpha-3 isoform X1 [K06240]
  LAMA4 (129512475): laminin subunit alpha-4 isoform X1 [K06241]
  LAMB2 (129521921): laminin subunit beta-2 isoform X1 [K06243]
  LAMB3 (129505974): laminin subunit beta-3 [K06244]
  LAMB4 (129494236): LOW QUALITY PROTEIN: laminin subunit beta-4 [K06245]
  LAMC2 (129505982): laminin subunit gamma-2 [K06246]
  LAMC3 (129510461): laminin subunit gamma-3 isoform X1 [K06247]
  CHAD (129505375): chondroadherin [K06248]
  RELN (129494283): reelin [K06249; EC 3.4.21.-]
  SPP1 (129501726): osteopontin isoform X1 [K06250]
  VTN (129507769): vitronectin [K06251]
  TNC (129494528): tenascin [K06252]
  TNN (129506042): tenascin [K06252]
  TNR (129506078): tenascin [K06252]
  TNXB (129512997): tenascin [K06252]
  IBSP (129501864): integrin binding sialoprotein [K06253]
  PDPK1 (129519211): 3-phosphoinositide-dependent protein kinase 1 isoform X1 [K06276; EC 2.7.11.1]
  CD19 (129519054): B-lymphocyte antigen CD19 [K06465]
  ITGA2B (129517464): integrin alpha-IIb isoform X1 [K06476]
  ITGA1 (129509436): integrin alpha-1 [K06480]
  ITGA2 (129509463): integrin alpha-2 [K06481]
  ITGA3 (129508260): integrin alpha-3 isoform X1 [K06482]
  ITGA4 (129498932): integrin alpha-4 isoform X1 [K06483]
  ITGA5 (129517324): integrin alpha-5 [K06484]
  ITGA6 (129498507): integrin alpha-6 isoform X1 [K06485]
  ITGAV (129498520): integrin alpha-V isoform X1 [K06487]
  ITGB3 (129515660): integrin beta-3 isoform X1 [K06493]
  ITGB4 (129505593): integrin beta-4 isoform X1 [K06525]
  ITGA7 (129511683): integrin alpha-7 isoform X1 [K06583]
  ITGA8 (129513919): integrin alpha-8 [K06584]
  ITGA9 (129507173): integrin alpha-9 [K06585]
  ITGA10 (129501540): integrin alpha-10 isoform X1 [K06586]
  ITGA11 (129506197): integrin alpha-11 [K06587]
  ITGB5 (129503672): integrin beta-5 isoform X1 [K06588]
  ITGB6 (129498547): integrin beta-6 isoform X1 [K06589]
  ITGB7 (129517201): integrin beta-7 isoform X1 [K06590]
  ITGB8 (129502721): integrin beta-8 isoform X1 [K06591]
  CDKN1B (129517176): cyclin-dependent kinase inhibitor 1B [K06624]
  CDKN1A (129512989): cyclin-dependent kinase inhibitor 1 [K06625]
  CCNE2 (129495669): G1/S-specific cyclin-E2 [K06626]
  129497562: G1/S-specific cyclin-E1 [K06626]
  CCNE1 (129501012): G1/S-specific cyclin-E1 [K06626]
  129505940: 14-3-3 protein epsilon-like [K06630]
  YWHAE (129509012): 14-3-3 protein epsilon isoform X1 [K06630]
  MDM2 (129511628): E3 ubiquitin-protein ligase Mdm2 isoform X1 [K06643; EC 2.3.2.27]
  PRKAA2 (129497187): 5'-AMP-activated protein kinase catalytic subunit alpha-2 isoform X1 [K07198; EC 2.7.11.31]
  PRKAA1 (129509489): 5'-AMP-activated protein kinase catalytic subunit alpha-1 isoform X1 [K07198; EC 2.7.11.31]
  MTOR (129513263): serine/threonine-protein kinase mTOR [K07203; EC 2.7.11.1]
  RPTOR (129505162): regulatory-associated protein of mTOR isoform X1 [K07204]
  EIF4EBP1 (129515882): eukaryotic translation initiation factor 4E-binding protein 1 [K07205]
  TSC1 (129507605): hamartin isoform X1 [K07206]
  TSC2 (129519340): tuberin isoform X1 [K07207]
  RHEB (129515866): GTP-binding protein Rheb [K07208]
  IKBKB (129515857): inhibitor of nuclear factor kappa-B kinase subunit beta isoform X1 [K07209; EC 2.7.11.10]
  IKBKG (129517602): NF-kappa-B essential modulator isoform X1 [K07210]
  STK11 (129521527): serine/threonine-protein kinase STK11 isoform X1 [K07298; EC 2.7.11.1]
  GNB3 (129503454): guanine nucleotide-binding protein G(I)/G(S)/G(T) subunit beta-3 [K07825]
  GNG2 (129496421): guanine nucleotide-binding protein G(I)/G(S)/G(O) subunit gamma-2 [K07826]
  KRAS (129505561): GTPase KRas isoform X1 [K07827]
  NRAS (129501466): GTPase NRas [K07828]
  COL9A3 (129496627): collagen type IX alpha [K08131]
  COL9A1 (129512699): collagen type IX alpha [K08131]
  COL9A2 (129520860): collagen type IX alpha [K08131]
  MLST8 (129520018): target of rapamycin complex subunit LST8 [K08266]
  DDIT4 (129509611): DNA-damage-inducible transcript 4 [K08270]
  LPAR5 (129503351): lysophosphatidic acid receptor 5 [K08390]
  RXRA (129510105): retinoic acid receptor RXR-alpha isoform X1 [K08524]
  TGFA (129511504): protransforming growth factor alpha [K08774]
  CREB5 (129502771): cyclic AMP-responsive element-binding protein 5 isoform X1 [K09047]
  CREB3 (129494799): cyclic AMP-responsive element-binding protein 3 isoform X1 [K09048]
  CREB3L1 (129503105): cyclic AMP-responsive element-binding protein 3-like protein 1 [K09048]
  CREB3L4 (129508719): cyclic AMP-responsive element-binding protein 3-like protein 4 isoform X1 [K09048]
  CREB3L2 (129515926): cyclic AMP-responsive element-binding protein 3-like protein 2 [K09048]
  CREB3L3 (129522278): cyclic AMP-responsive element-binding protein 3-like protein 3 [K09048]
  ATF6B (129513003): cyclic AMP-dependent transcription factor ATF-6 beta isoform X1 [K09049]
  FOXO3 (129513018): forkhead box protein O3 isoform X1 [K09408]
  MYB (129509295): transcriptional activator Myb [K09420]
  HSP90B1 (129516837): endoplasmin [K09487]
  CDC37 (129522445): hsp90 co-chaperone Cdc37 [K09554]
  AREG (129520579): amphiregulin [K09782]
  EREG (129519490): proepiregulin [K09784]
  CCND2 (129503406): G1/S-specific cyclin-D2 [K10151]
  CCND3 (129512587): G1/S-specific cyclin-D3 isoform X1 [K10152]
  TLR2 (129516767): toll-like receptor 2 [K10159]
  TLR4 (129494517): toll-like receptor 4 isoform X1 [K10160]
  TCL1A (129496328): T-cell leukemia/lymphoma 1A [K10167]
  BRCA1 (129508022): breast cancer type 1 susceptibility protein isoform X1 [K10605; EC 2.3.2.27]
  JAK1 (129497055): tyrosine-protein kinase JAK1 [K11217; EC 2.7.10.2]
  JAK3 (129521365): tyrosine-protein kinase JAK3 isoform X1 [K11218; EC 2.7.10.2]
  PPP2R3C (129499435): serine/threonine-protein phosphatase 2A regulatory subunit B'' subunit gamma isoform X1 [K11583]
  PPP2R3A (129507056): serine/threonine-protein phosphatase 2A regulatory subunit B'' subunit alpha isoform X1 [K11583]
  PPP2R3B (129518439): serine/threonine-protein phosphatase 2A regulatory subunit B'' subunit beta isoform X1 [K11583]
  PPP2R5C (129496100): serine/threonine-protein phosphatase 2A 56 kDa regulatory subunit gamma isoform isoform X1 [K11584]
  PPP2R5E (129496178): serine/threonine-protein phosphatase 2A 56 kDa regulatory subunit epsilon isoform isoform X1 [K11584]
  PPP2R5B (129500374): serine/threonine-protein phosphatase 2A 56 kDa regulatory subunit beta isoform [K11584]
  PPP2R5A (129505930): serine/threonine-protein phosphatase 2A 56 kDa regulatory subunit alpha isoform isoform X1 [K11584]
  PPP2R5D (129512900): serine/threonine-protein phosphatase 2A 56 kDa regulatory subunit delta isoform [K11584]
  PIK3AP1 (129523362): phosphoinositide 3-kinase adapter protein 1 [K12230]
  NTF4 (129500456): neurotrophin 4 [K12457]
  NOS3 (129515953): nitric oxide synthase, endothelial isoform X1 [K13242; EC 1.14.13.39]
  SGK1 (129509226): serum/glucocorticoid-regulated kinase 1 [K13302; EC 2.7.11.1]
  SGK2 (129497972): serum/glucocorticoid-regulated kinase 2 [K13303; EC 2.7.11.1]
  SGK3 (129505202): serum/glucocorticoid-regulated kinase 3 [K13304; EC 2.7.11.1]
  IGF2 (129503212): insulin-like growth factor 2 [K13769]
  IRS1 (129523419): insulin receptor substrate 1 [K16172]
  YWHAB (129494601): 14-3-3 protein beta/alpha [K16197]
  YWHAZ (129495691): 14-3-3 protein zeta/delta [K16197]
  129497877: 14-3-3 protein theta-like [K16197]
  129505245: 14-3-3 protein zeta/delta-like [K16197]
  YWHAQ (129510774): 14-3-3 protein theta [K16197]
  129522314: 14-3-3 protein zeta/delta-like [K16197]
  YWHAH (129508181): 14-3-3 protein eta isoform X1 [K16198]
  YWHAG (129519760): 14-3-3 protein gamma [K16198]
  RBL2 (129514164): retinoblastoma-like protein 2 [K16332]
  CRTC2 (129509089): CREB-regulated transcription coactivator 2 isoform X1 [K16333]
  THEM4 (129501433): acyl-coenzyme A thioesterase THEM4 [K16339; EC 3.1.2.2]
  129495517: PH domain leucine-rich repeat-containing protein phosphatase 1-like [K16340; EC 3.1.3.16]
  PHLPP2 (129496973): PH domain leucine-rich repeat-containing protein phosphatase 2 isoform X1 [K16340; EC 3.1.3.16]
  129514564: PH domain leucine-rich repeat-containing protein phosphatase 1-like [K16340; EC 3.1.3.16]
  BCL2L11 (129510903): bcl-2-like protein 11 isoform X1 [K16341]
  TCL1B (129496329): T-cell leukemia/lymphoma 1B [K16836]
  THBS1 (129504160): thrombospondin-1 [K16857]
  VEGFB (129500583): vascular endothelial growth factor B isoform X1 [K16858]
  PGF (129496428): placenta growth factor [K16859]
  PDGFB (129512083): platelet-derived growth factor subunit B isoform X1 [K17386]
  FGF1 (129514194): fibroblast growth factor 1 isoform X1 [K18496]
  FGF2 (129504328): fibroblast growth factor 2 [K18497]
  COL2A1 (129505711): collagen type II alpha [K19719]
  PIK3CG (129494039): phosphatidylinositol 4,5-bisphosphate 3-kinase catalytic subunit gamma isoform [K21289; EC 2.7.1.153]
  PIK3R6 (129496567): phosphoinositide 3-kinase regulatory subunit 6 isoform X1 [K21290]
  PIK3R5 (129497926): phosphoinositide 3-kinase regulatory subunit 5 isoform X1 [K21290]
  FGF23 (129503368): fibroblast growth factor 23 [K22428]
  FGF21 (129499873): fibroblast growth factor 21 [K22429]
  FGF19 (129503174): fibroblast growth factor 19 [K22603]
  PKN2 (129519676): serine/threonine-protein kinase N2 [K23691; EC 2.7.11.13]
  PKN3 (129515946): serine/threonine-protein kinase N3 [K23692; EC 2.7.11.13]
  NRTN (129522439): neurturin [K25414]
  ARTN (129520641): artemin [K25415]
  PSPN (129521300): persephin [K25416]
